Adenosylcobalamin biosynthesis in Moraxella caviae

Class: Cofactor biosynthesis. Proteins placed by automatic annotation (unreviewed entries).

Sub-pathway: adenosylcobalamin from cob(II)yrinate a,c-diamide
Step 2 of 7: corrinoid adenosyltransferase (EC 2.5.1.17). Genes: B0181_10155 (A0A1S9ZVT4)
  2 cob(II)alamin + reduced [electron-transfer flavoprotein] + 2 ATP = 2 adenosylcob(III)alamin + 2 triphosphate + oxidized [electron-transfer flavoprotein] + 3 H(+) [RHEA:28671]
  2 cob(II)yrinate a,c diamide + reduced [electron-transfer flavoprotein] + 2 ATP = 2 adenosylcob(III)yrinate a,c-diamide + 2 triphosphate + oxidized [electron-transfer flavoprotein] + 3 H(+) [RHEA:11528]
Step 5 of 7: adenosylcobinamide-phosphate guanylyltransferase (EC 2.7.7.62); adenosylcobinamide kinase (EC 2.7.1.156). Genes: B0181_05600 (A0A1T0A2H6)
  adenosylcob(III)inamide phosphate + GTP + H(+) = adenosylcob(III)inamide-GDP + diphosphate [RHEA:22712]
  adenosylcob(III)inamide + GTP = adenosylcob(III)inamide phosphate + GDP + H(+) [RHEA:15765]
  adenosylcob(III)inamide + ATP = adenosylcob(III)inamide phosphate + ADP + H(+) [RHEA:15769]
Step 7 of 7: adenosylcobinamide-GDP ribazoletransferase (EC 2.7.8.26). Genes: cobS (B0181_00310, A0A1T0ACU1)
  alpha-ribazole + adenosylcob(III)inamide-GDP = adenosylcob(III)alamin + GMP + H(+) [RHEA:16049]
  alpha-ribazole 5'-phosphate + adenosylcob(III)inamide-GDP = adenosylcob(III)alamin 5'-phosphate + GMP + H(+) [RHEA:23560]
